A KEGG organism pathway
Organism: Gordonia alkanivorans (Prokaryotes > Bacteria > Actinomycetota > Gordonia)
The steps and any description are KEGG's general ones. This genome's genes are matched to them by orthology.

Reaction sequence 1:
1. 3-Phospho-D-glycerate => 3-Phosphonooxypyruvate. 3-Phospho-D-glycerate + NAD+ <=> 3-Phosphonooxypyruvate + NADH + H+ (R01513, EC 1.1.1.95). Catalysed by D-3-phosphoglycerate dehydrogenase / 2-oxoglutarate reductase: C5O27_11350.
2. 3-Phosphonooxypyruvate => O-Phospho-L-serine. O-Phospho-L-serine + 2-Oxoglutarate <=> 3-Phosphonooxypyruvate + L-Glutamate (R04173, EC 2.6.1.52). Catalysed by phosphoserine aminotransferase: C5O27_21330.
3. O-Phospho-L-serine => L-Serine. O-Phospho-L-serine + H2O <=> L-Serine + Orthophosphate (R00582, EC 3.1.3.3). Catalysed by phosphoserine phosphatase: serB (C5O27_11110).

Reaction sequence 2:
1. 5-Amino-6-(1-D-ribitylamino)uracil => 5-Amino-5-(4-hydroxybenzyl)-6-(D-ribitylimino)-5,6-dihydrouracil. 5-Amino-6-(1-D-ribitylamino)uracil + L-Tyrosine + S-Adenosyl-L-methionine <=> 5-Amino-5-(4-hydroxybenzyl)-6-(D-ribitylimino)-5,6-dihydrouracil + Iminoglycine + L-Methionine + 5'-Deoxyadenosine (R12161, EC 2.5.1.147). Catalysed by FO synthase: C5O27_10895, cofG (C5O27_10905).
2. 5-Amino-5-(4-hydroxybenzyl)-6-(D-ribitylimino)-5,6-dihydrouracil => 7,8-Didemethyl-8-hydroxy-5-deazariboflavin. 5-Amino-5-(4-hydroxybenzyl)-6-(D-ribitylimino)-5,6-dihydrouracil + S-Adenosyl-L-methionine <=> 7,8-Didemethyl-8-hydroxy-5-deazariboflavin + Ammonia + L-Methionine + 5'-Deoxyadenosine (R12162, EC 4.3.1.32). Catalysed by FO synthase: C5O27_10895, cofG.
3. New starting compound: (2S)-2-Phospholactate => (2S)-Lactyl-2-diphospho-5'-guanosine. (2S)-2-Phospholactate + GTP <=> (2S)-Lactyl-2-diphospho-5'-guanosine + Diphosphate (R09397, EC 2.7.7.68). Catalysed by 2-phospho-L-lactate/phosphoenolpyruvate guanylyltransferase: cofC (C5O27_11430).
4. (2S)-Lactyl-2-diphospho-5'-guanosine + 7,8-Didemethyl-8-hydroxy-5-deazariboflavin => Coenzyme F420-0. 7,8-Didemethyl-8-hydroxy-5-deazariboflavin + (2S)-Lactyl-2-diphospho-5'-guanosine <=> Coenzyme F420-0 + GMP (R09398, EC 2.7.8.28). Catalysed by LPPG:FO 2-phospho-L-lactate transferase: C5O27_11010.
5. Coenzyme F420-0 => Coenzyme F420-1. Coenzyme F420-0 + GTP + L-Glutamate <=> Coenzyme F420-1 + GDP + Orthophosphate (R09399, EC 6.3.2.31). Catalysed by dehydro coenzyme F420 reductase / coenzyme F420-0:L-glutamate ligase / coenzyme F420-1:gamma-L-glutamate ligase: C5O27_11005.
6. Coenzyme F420-1 => Coenzyme F420. Coenzyme F420-1 + GTP + L-Glutamate <=> Coenzyme F420 + GDP + Orthophosphate (R09400, EC 6.3.2.34). Catalysed by dehydro coenzyme F420 reductase / coenzyme F420-0:L-glutamate ligase / coenzyme F420-1:gamma-L-glutamate ligase: C5O27_11005.

Reaction sequence 3 (genes listed for only part of it):
1. D-Ribulose 5-phosphate + Formaldehyde => D-arabino-Hex-3-ulose 6-phosphate. Reaction R05338. No gene is listed for this step.
2. D-arabino-Hex-3-ulose 6-phosphate => D-Fructose 6-phosphate. Reaction R05339. No gene is listed for this step.
3. D-Fructose 6-phosphate => D-Fructose 1,6-bisphosphate. ATP + D-Fructose 6-phosphate <=> ADP + D-Fructose 1,6-bisphosphate (R00756, EC 2.7.1.11). Catalysed by 6-phosphofructokinase 2: C5O27_16065; ATP-dependent phosphofructokinase / diphosphate-dependent phosphofructokinase: C5O27_11290.
4. D-Fructose 1,6-bisphosphate <=> D-Glyceraldehyde 3-phosphate. D-Fructose 1,6-bisphosphate <=> Glycerone phosphate + D-Glyceraldehyde 3-phosphate (R01068, EC 4.1.2.13). Catalysed by fructose-bisphosphate aldolase, class II: C5O27_07740.

Further reactions:
  Glycine => L-Serine. 5,10-Methylenetetrahydrofolate + Glycine + H2O <=> Tetrahydrofolate + L-Serine (R00945, EC 2.1.2.1). Catalysed by glycine hydroxymethyltransferase: C5O27_18390, C5O27_19600.
  2-Phospho-D-glycerate <=> Phosphoenolpyruvate. 2-Phospho-D-glycerate <=> Phosphoenolpyruvate + H2O (R00658, EC 4.2.1.11). Catalysed by enolase 1/2/3: C5O27_19995.
  Phosphoenolpyruvate => Oxaloacetate. Orthophosphate + Oxaloacetate <=> H2O + Phosphoenolpyruvate + CO2 (R00345, EC 4.1.1.31). Catalysed by phosphoenolpyruvate carboxylase: C5O27_14630.
  Oxaloacetate => (S)-Malate. (S)-Malate + NAD+ <=> Oxaloacetate + NADH + H+ (R00342, EC 1.1.1.37). Catalysed by malate dehydrogenase: C5O27_16870.
  5,10-Methylenetetrahydromethanopterin => 5-Methyl-5,6,7,8-tetrahydromethanopterin. 5,10-Methylenetetrahydromethanopterin + Reduced coenzyme F420 <=> 5-Methyl-5,6,7,8-tetrahydromethanopterin + Coenzyme F420 (R04464, EC 1.5.98.2). Catalysed by 5,10-methylenetetrahydromethanopterin reductase: C5O27_08760.
  Acetate <=> Acetyl phosphate. ATP + Acetate <=> ADP + Acetyl phosphate (R00315, EC 2.7.2.1). Catalysed by acetate kinase: C5O27_06500.
  Acetyl phosphate <=> Acetyl-CoA. Acetyl-CoA + Orthophosphate <=> CoA + Acetyl phosphate (R00230, EC 2.3.1.8). Catalysed by phosphate acetyltransferase: C5O27_06495.
  Acetate <=> Acetyl-CoA. ATP + Acetate + CoA <=> AMP + Diphosphate + Acetyl-CoA (R00235, EC 6.2.1.1). Catalysed by acetyl-CoA synthetase: C5O27_04230, acs (C5O27_02480).
  (2R)-3-Sulfolactate => 3-Sulfopyruvate. (2R)-3-Sulfolactate + NAD+ <=> 3-Sulfopyruvate + NADH + H+ (R07136, EC 1.1.1.37). Catalysed by malate dehydrogenase: C5O27_16870.
  D-Fructose 1,6-bisphosphate => D-Fructose 6-phosphate. D-Fructose 1,6-bisphosphate + H2O <=> D-Fructose 6-phosphate + Orthophosphate (R00762, EC 3.1.3.11). Catalysed by fructose-1,6-bisphosphatase II: glpX (C5O27_19535).
  L-Serine => 5,10-Methylenetetrahydromethanopterin. L-Serine + 5,6,7,8-Tetrahydromethanopterin <=> 5,10-Methylenetetrahydromethanopterin + Glycine + H2O (R09099, EC 2.1.2.1). Catalysed by glycine hydroxymethyltransferase: C5O27_18390, C5O27_19600.
  2-Phospho-D-glycerate <=> 3-Phospho-D-glycerate (R01518, EC 5.4.2.11). Catalysed by 2,3-bisphosphoglycerate-dependent phosphoglycerate mutase: gpmA (C5O27_00335).
  Phosphoenolpyruvate => Enolpyruvoyl-2-diphospho-5'-guanosine. Phosphoenolpyruvate + GTP <=> Enolpyruvoyl-2-diphospho-5'-guanosine + Diphosphate (R12646, EC 2.7.7.105). Catalysed by 2-phospho-L-lactate/phosphoenolpyruvate guanylyltransferase: cofC.
  Enolpyruvoyl-2-diphospho-5'-guanosine + 7,8-Didemethyl-8-hydroxy-5-deazariboflavin => Dehydro coenzyme F420-0. Enolpyruvoyl-2-diphospho-5'-guanosine + 7,8-Didemethyl-8-hydroxy-5-deazariboflavin <=> GMP + Dehydro coenzyme F420-0 (R12648, EC 2.7.8.28). Catalysed by LPPG:FO 2-phospho-L-lactate transferase: C5O27_11010.
  Dehydro coenzyme F420-0 => Coenzyme F420-0. Coenzyme F420-0 + FMN <=> Dehydro coenzyme F420-0 + Reduced FMN (R12720, EC 1.3.8.17). Catalysed by dehydro coenzyme F420 reductase / coenzyme F420-0:L-glutamate ligase / coenzyme F420-1:gamma-L-glutamate ligase: C5O27_11005.
  Pyruvate => Phosphoenolpyruvate. ATP + Pyruvate + H2O <=> AMP + Phosphoenolpyruvate + Orthophosphate (R00199, EC 2.7.9.2). Catalysed by pyruvate, water dikinase: C5O27_21840.
  Formaldehyde => Formate + Methanol. 2 Formaldehyde + H2O <=> Formate + Methanol (R00614, EC 1.2.98.1). Catalysed by formaldehyde dismutase / methanol dehydrogenase: mdo (C5O27_18320).
  S-(Hydroxymethyl)glutathione => S-Formylglutathione. S-(Hydroxymethyl)glutathione + NAD+ <=> S-Formylglutathione + NADH + H+ (R06983, EC 1.1.1.284). Catalysed by S-(hydroxymethyl)glutathione dehydrogenase / alcohol dehydrogenase: C5O27_11965.
  Methylamine => N-Methyl-L-glutamate. Methylamine + L-Glutamate <=> Ammonia + N-Methyl-L-glutamate (R01586, EC 2.1.1.21). Catalysed by methylamine---glutamate N-methyltransferase subunit A: C5O27_04935; methylamine---glutamate N-methyltransferase subunit B: C5O27_04940; methylamine---glutamate N-methyltransferase subunit C: C5O27_04945.

This pathway is Methane metabolism - Gordonia alkanivorans.
KEGG pathway gav00680
Class: Metabolism > Energy metabolism

Methane is metabolized principally by methanotrophs and methanogens in the global carbon cycle. Methanotrophs consume methane as the only source of carbon, while methanogens produce methane as a metabolic byproduct. Methylotrophs, which are microorganisms that can obtain energy for growth by oxidizing one-carbon compounds, such as methanol and methane, are situated between methanotrophs and methanogens. Methanogens can obtain energy for growth by converting a limited number of substrates to methane under anaerobic conditions. Three types of methanogenic pathways are known: CO2 to methane, methanol to methane, and acetate to methane. Methanogens use 2-mercaptoethanesulfonate (CoM; coenzyme M) as the terminal methyl carrier in methanogenesis and have four enzymes for CoM biosynthesis. Coenzyme B-Coenzyme M heterodisulfide reductase (Hdr), requiring for the final reaction steps of methanogenic pathway, is divided into two types: cytoplasmic HdrABC in most methanogens and membrane-bound HdrED in Methanosarcina species. In methanotrophs and methyltrophs methane is oxidized to form formaldehyde, which is at the diverging point for further oxidation to CO2 for energy source and assimilation for biosynthesis. There are three pathways that convert formaldehyde to C2 or C3 compounds: serine pathway, ribulose monophosphate pathway, and xylulose monophosphate pathway. The first two pathways are found in prokaryotes and the third is found in yeast. As a special case of methylotrophs, various amines can be used as carbon sources in trimethylamine metabolism.

Modules complete in this genome:
  Serine biosynthesis, glycerate-3P => serine (M00020)
